A KEGG organism pathway
Organism: Mycoplasma bradburyae (Prokaryotes > Bacteria > Mycoplasmatota > Mycoplasma)
Genes are placed on KEGG's reference pathway by orthology. The organism may not use every step.

## Reaction sequence 1 (genes listed for only part of it)
(1) D-Glyceraldehyde 3-phosphate + Pyruvate <=> 1-Deoxy-D-xylulose 5-phosphate. Pyruvate + D-Glyceraldehyde 3-phosphate <=> 1-Deoxy-D-xylulose 5-phosphate + CO2 (R05636, EC 2.2.1.7). Catalysed by 1-deoxy-D-xylulose-5-phosphate synthase: NMG68_02135.
(2) 1-Deoxy-D-xylulose 5-phosphate => 2-C-Methyl-D-erythritol 4-phosphate. 2-C-Methyl-D-erythritol 4-phosphate + NADP+ <=> 1-Deoxy-D-xylulose 5-phosphate + NADPH + H+ (R05688, EC 1.1.1.267). Catalysed by 1-deoxy-D-xylulose-5-phosphate reductoisomerase: NMG68_00460.
(3) 2-C-Methyl-D-erythritol 4-phosphate => 4-(Cytidine 5'-diphospho)-2-C-methyl-D-erythritol. Reaction R05633. No gene is listed for this step.
(4) 4-(Cytidine 5'-diphospho)-2-C-methyl-D-erythritol => 2-Phospho-4-(cytidine 5'-diphospho)-2-C-methyl-D-erythritol. 4-(Cytidine 5'-diphospho)-2-C-methyl-D-erythritol + ATP <=> 2-Phospho-4-(cytidine 5'-diphospho)-2-C-methyl-D-erythritol + ADP (R05634, EC 2.7.1.148). Catalysed by 4-diphosphocytidyl-2-C-methyl-D-erythritol kinase: NMG68_00040.
(5) 2-Phospho-4-(cytidine 5'-diphospho)-2-C-methyl-D-erythritol => 2-C-Methyl-D-erythritol 2,4-cyclodiphosphate. 2-Phospho-4-(cytidine 5'-diphospho)-2-C-methyl-D-erythritol <=> 2-C-Methyl-D-erythritol 2,4-cyclodiphosphate + CMP (R05637, EC 4.6.1.12). Catalysed by 2-C-methyl-D-erythritol 2,4-cyclodiphosphate synthase: ispF (NMG68_00140).
(6) 2-C-Methyl-D-erythritol 2,4-cyclodiphosphate => 1-Hydroxy-2-methyl-2-butenyl 4-diphosphate. 2-C-Methyl-D-erythritol 2,4-cyclodiphosphate + 2 Reduced ferredoxin <=> 1-Hydroxy-2-methyl-2-butenyl 4-diphosphate + H2O + 2 Oxidized ferredoxin (R08689, EC 1.17.7.1). Catalysed by (E)-4-hydroxy-3-methylbut-2-enyl-diphosphate synthase: ispG (NMG68_01380). Alternatively: 1-Hydroxy-2-methyl-2-butenyl 4-diphosphate + H2O + Oxidized flavodoxin <=> 2-C-Methyl-D-erythritol 2,4-cyclodiphosphate + Reduced flavodoxin (R10859, EC 1.17.7.3). Catalysed by (E)-4-hydroxy-3-methylbut-2-enyl-diphosphate synthase: ispG.
(7) 1-Hydroxy-2-methyl-2-butenyl 4-diphosphate => Isopentenyl diphosphate. Reaction R05884. No gene is listed for this step.
(8) Isopentenyl diphosphate <=> Dimethylallyl diphosphate. Reaction R01123. No gene is listed for this step.

The pathway described above: Terpenoid backbone biosynthesis - Mycoplasma bradburyae
KEGG pathway mbra00900
Class: Metabolism > Metabolism of terpenoids and polyketides

Terpenoids, also known as isoprenoids, are a large class of natural products consisting of isoprene (C5) units. There are two biosynthetic pathways, the mevalonate pathway and the non-mevalonate pathway or the MEP/DOXP pathway, for the terpenoid building blocks: isopentenyl diphosphate (IPP) and dimethylallyl diphosphate (DMAPP). The action of prenyltransferases then generates higher-order building blocks: geranyl diphosphate (GPP), farsenyl diphosphate (FPP), and geranylgeranyl diphosphate (GGPP), which are the precursors of monoterpenoids (C10), sesquiterpenoids (C15), and diterpenoids (C20), respectively. Condensation of these building blocks gives rise to the precursors of sterols (C30) and carotenoids (C40). The MEP/DOXP pathway is absent in higher animals and fungi, but in green plants the MEP/DOXP and mevalonate pathways co-exist in separate cellular compartments. The MEP/DOXP pathway, operating in the plastids, is responsible for the formation of essential oil monoterpenes and linalyl acetate, some sesquiterpenes, diterpenes, and carotenoids and phytol. The mevalonate pathway, operating in the cytosol, gives rise to triterpenes, sterols, and most sesquiterpenes.
